traumatin and (Z)-3-hexen-1-yl acetate biosynthesis

Organism: Quercus suber
Source: CorkoakCyc enzyme list, placed on PMN pathways by enzyme name (computationally predicted pathway/genome database)

Reaction steps:
1. dioxygen + α-linolenate => 13(S)-HPOTE (EC 1.13.11.12; RXN-1321)
   enzyme: linolenate 13S-lipoxygenase, encoded by LOC111990528, LOC111990529, LOC111990533, LOC112018950, LOC111991922, LOC111983719, LOC111997309, LOC112032368, LOC112032371, LOC111985820, LOC112037399, LOC111988550, LOC112001646, LOC112001647
2. 13(S)-HPOTE => (9Z)-12-oxo-dodec-9-enoate + (Z)-3-hexanal (EC 4.2.1.M19, 4.2.1.M17; RXN-1345)
   enzyme: 13-HPOTE lyase, encoded by LOC111999205
3. (Z)-3-hexanal => (E)-2-hexenal (RXN-1346; spontaneous)
4. (E)-2-hexenal + NADPH + H+ => (E)-2-hexenol + NADP+ (EC 1.1.1.2; RXN-12299)
   enzyme: trans-2-hexenal reductase, encoded by LOC112003472, LOC111991525, LOC112020744, LOC112024098, LOC112024105, LOC112024106, LOC112024111, LOC112024114, LOC112024148, LOC111995531, LOC112030852, LOC112011414, LOC111999698, LOC111999699, LOC111999700
5. (Z)-3-hexanal + NADH + H+ => (Z)-hex-3-en-ol + NAD+ (RXN-1347)
   no enzyme is linked to this step in the database
   follows step 2
6. acetyl-CoA + (Z)-hex-3-en-ol => (3Z)-hex-3-en-1-yl acetate + coenzyme A (EC 2.3.1.195; RXN-11852)
   no enzyme is linked to this step in the database
7. linoleate + dioxygen => (13S)-HPODE (EC 1.13.11.12; LIPOXYGENASE-RXN)
   enzyme: linoleate 13S-lipoxygenase, encoded by LOC111990528, LOC111990529, LOC111990533, LOC112018950, LOC111991922, LOC111983719, LOC111997309, LOC112032368, LOC112032371, LOC111985820, LOC112037399, LOC111988550, LOC112001646, LOC112001647
8. (13S)-HPODE => (9Z)-12-oxo-dodec-9-enoate + 1-hexanal (EC 4.2.1.M19, 4.2.1.M17; HYDROHEX-RXN)
   enzyme: 13-HPODE lyase, encoded by LOC111999205
9. (9Z)-12-oxo-dodec-9-enoate => traumatin (RXN-1349)
   no enzyme is linked to this step in the database
   follows step 2

Genes (30): LOC111990528, LOC111990529, LOC111990533, LOC112018950, LOC111991922, LOC111983719, LOC111997309, LOC112032368, LOC112032371, LOC111985820, LOC112037399, LOC111988550, LOC112001646, LOC112001647, LOC111999205, LOC112003472, LOC111991525, LOC112020744, LOC112024098, LOC112024105, LOC112024106, LOC112024111, LOC112024114, LOC112024148, LOC111995531, LOC112030852, LOC112011414, LOC111999698, LOC111999699, LOC111999700

Identifier: PWY-5410
Synonyms: 13-lipoxygenase and 13-hydroperoxide lyase pathway; 13-LOX and 13-HPL pathway
Pathway class: Fatty Acid Derivative Biosynthesis
Evidence in the reference record: experimental
References: PMID 1221977, 11828481, 7567995, 9701595

Summary (from the reference record of this pathway):
Lipoxygenases (LOX) are ubiquitous enzymes in eukaryotes. Depending on the positional specificities, they are further classified as 9-LOX and 13-LOX, converting poly unsaturated fatty acids to 9-hydroperoxides and 13-hydroperoxides, respectively. In plants, most reported LOXs are 13-LOXs, which is important in the biosynthesis of the plant hormone jasmonic acid (jasmonic acid biosynthesis). The hydroperoxide intermediates can be converted to aldehydes and oxoacids by hydroperoxide lyases (HPL). HPLs are divided into two groups, 9-HPL and 13-HPL, depending on their substrate preferences, either being 9-hydroperoxides, or 13-hydroperoxides. 13-HPL activity has been detected in many plants. It leads to the biosynthesis of the regulatory molecule traumatin (12-oxo-trans-10-dodecenoate). In addition, the aldehydes and alcohols produced by 13-HPL give the flavors and tastes to plants, such as the cucumber odor.
